Galactose metabolism in Prosthecomicrobium hirschii 16
Subsystem of EMBL GEMs Prosthecomicrobium hirschii 16, a genome-scale metabolic model of Prosthecomicrobium hirschii 16. It holds 3 reactions.
The model file names no subsystems; reactions are grouped by the subsystem or pathway that their identifiers have in BiGG, VMH, KEGG or MetaCyc, so a group may be only a fragment of its pathway.

reaction | equation | compartment | EC | gene rule | PMID
GALT: Galactose 1 phosphate uridylyltransferase | Alpha-D-Galactose 1-phosphate + H+ + UTP ⇌ Diphosphate + UDPgalactose | cytosol | 2.7.7.64 | - | -
GLCAASE3: Beta-glucuronidase (tryptophanyl) | H2O + Tryptophanyl-beta-D-glucuronide → D-Glucuronate + H+ + L-Tryptophan | cytosol | - | - | -
GLCURT: Glucuronosyltransferase (tryptophanyl) | L-Tryptophan + UDP-D-glucuronate ⇌ UDP + Tryptophanyl-beta-D-glucuronide | cytosol | - | - | -